Pathway: Peroxisome - Saccharothrix sp. 6-C
KEGG pathway sacx04146
Organism: Saccharothrix sp. 6-C (Prokaryotes > Bacteria > Actinomycetota > Saccharothrix)
Derived from the reference map by orthology, which does not show that the pathway is active here.
Only part of this genome's gene assignments is listed here.
Class: Cellular Processes > Transport and catabolism

[Genes]
- IOD16_32905: NADP-dependent isocitrate dehydrogenase [K00031; EC 1.1.1.42]
- IOD16_39565: FAD-binding oxidoreductase [K00803; EC 2.5.1.26]
- IOD16_27950: CoA transferase [K01796; EC 5.1.99.4]
- IOD16_04990: long-chain fatty acid--CoA ligase [K01897; EC 6.2.1.3]
- nudC (IOD16_01725): NAD+ diphosphatase [K03426; EC 3.6.1.22]
